# Glycerolipid metabolism - Leuconostoc garlicum
KEGG pathway lgc00561
Organism: Leuconostoc garlicum (Prokaryotes > Bacteria > Bacilli > Leuconostoc)
Derived from the reference map by orthology, which does not show that the pathway is active here.
Class: Metabolism > Lipid metabolism

## Reactions
- 1-Acyl-sn-glycerol 3-phosphate => Phosphatidate. Phosphatidate + CoA <=> 1-Acyl-sn-glycerol 3-phosphate + Acyl-CoA (R02241, EC 2.3.1.51). Catalysed by 1-acyl-sn-glycerol-3-phosphate acyltransferase: A9176_07365.
- Acyl phosphate + sn-Glycerol 3-phosphate => 1-Acyl-sn-glycerol 3-phosphate. Acyl phosphate + sn-Glycerol 3-phosphate <=> 1-Acyl-sn-glycerol 3-phosphate + Orthophosphate (R12241, EC 2.3.1.275). Catalysed by acyl phosphate:glycerol-3-phosphate acyltransferase: A9176_07910.
- 1,2-Diacyl-sn-glycerol => Phosphatidate. ATP + 1,2-Diacyl-sn-glycerol <=> ADP + Phosphatidate (R02240, EC 2.7.1.107). Catalysed by diacylglycerol kinase (ATP): A9176_04365.
- Diglucosyldiacylglycerol => Glycerophosphoglycoglycerolipid. Phosphatidylglycerol + Diglucosyldiacylglycerol <=> 1,2-Diacyl-sn-glycerol + Glycerophosphoglycoglycerolipid (R05081, EC 2.7.8.20). Catalysed by lipoteichoic acid synthase: A9176_00735, A9176_02750.
- Digalactosyl-diacylglycerol => 1,2-Diacyl-3-beta-D-galactosyl-sn-glycerol. Digalactosyl-diacylglycerol + H2O <=> 1,2-Diacyl-3-beta-D-galactosyl-sn-glycerol + D-Galactose (R04470, EC 3.2.1.22). Catalysed by alpha-galactosidase: A9176_00495.
- 1,2-Diacyl-sn-glycerol => 1,2-Diacyl-3-alpha-D-glucosyl-sn-glycerol. UDP-glucose + 1,2-Diacyl-sn-glycerol <=> UDP + 1,2-Diacyl-3-alpha-D-glucosyl-sn-glycerol (R10850, EC 2.4.1.337). Catalysed by 1,2-diacylglycerol 3-alpha-glucosyltransferase: A9176_00755.
- 1,2-Diacyl-3-alpha-D-glucosyl-sn-glycerol => alpha-Kojibiosyldiacylglycerol. UDP-glucose + 1,2-Diacyl-3-alpha-D-glucosyl-sn-glycerol <=> UDP + alpha-Kojibiosyldiacylglycerol (R05164, EC 2.4.1.208). Catalysed by 1,2-diacylglycerol-3-alpha-glucose alpha-1,2-glucosyltransferase: A9176_00750.
- alpha-Kojibiosyldiacylglycerol => Glycerophosphoglycoglycerolipid. Phosphatidylglycerol + alpha-Kojibiosyldiacylglycerol <=> 1,2-Diacyl-sn-glycerol + Glycerophosphoglycoglycerolipid (R10849, EC 2.7.8.20). Catalysed by lipoteichoic acid synthase: A9176_00735, A9176_02750.
- Acyl-[acyl-carrier protein] => Acyl phosphate. Acyl-[acyl-carrier protein] + Orthophosphate <=> Acyl phosphate + Acyl-carrier protein (R12240, EC 2.3.1.274). Catalysed by phosphate acyltransferase: A9176_04615.
